MapMan bin: Cellular respiration > oxidative phosphorylation > NADH dehydrogenase complex > non-core modules > alpha subcomplex > component NDUFA6
Species: Gossypium hirsutum
Database: MapMan bin assignment (PLAZA 5.0)
Identifier: 2.4.1.4.1.5
Parent bin: Cellular respiration > oxidative phosphorylation > NADH dehydrogenase complex > non-core modules > alpha subcomplex

Genes assigned to this bin (4):
- Gohir.A10G188000
- Gohir.A10G188200
- Gohir.D03G123000
- Gohir.D10G195900
